Reactions with no subsystem in Mycobacterium setense DSM 45070
Subsystem of EMBL GEMs Mycobacterium setense DSM 45070, a genome-scale metabolic model of Mycobacterium setense DSM 45070. It holds 21 reactions and 16 genes.

1. Arsenate reductase (thioredoxin) (ASR2), EC 1.20.4.4
   Arsenate + Reduced thioredoxin => Arsenite + H2O + Oxidized thioredoxin  (cytosol)

2. 4 carboxymuconolactone decarboxylase (CMLDC), EC 4.1.1.44
   4-Carboxymuconolactone => CO2 + H+ + 5-Oxo-4,5-dihydrofuran-2-acetate  (cytosol)
   Genes: WP_039325318.1 or WP_039381133.1

3. Cystathionine b synthase (CYSTS_2)
   L-Homocysteine + L-Serine => H2O + L Cystathionine  (cytosol)

4. Cystathionine g lyase (CYSTGL_1)
   H2O + L Cystathionine => 2-Oxobutanoate + L-Cysteine + Ammonium  (cytosol)
   Genes: WP_039378954.1

5. Cysteine lyase (nadph) (CYSLY3)
   L-Cysteine + H+ + NADPH => L-Alanine + Hydrogen sulfide + NADP+  (cytosol)
   Genes: WP_039325950.1

6. Biomass reaction (Growth)
   0.000215957 10-Formyltetrahydrofolate + 0.497466 L-Alanine + 0.000215957 S-Adenosyl-L-methionine + 0.286451 L-Arginine + 0.233442 L-Asparagine + 0.233442 L-Aspartate + 52.4155 ATP + 0.00504062 Calcium + 0.00504062 Chloride + 0.000557809 CoA + 9.68419e-05 Co2+ + 0.129292 CTP + 0.000686609 Cu2+ + 0.0886878 L-Cysteine + 0.0253397 DATP + 0.0261638 DCTP + 0.0261638 DGTP + 0.0253397 DTTP + 0.000215957 FAD + 0.00650293 Fe2+ + 0.00756142 Fe3+ + 0.254849 L-Glutamine + 0.254849 L-Glutamate + 0.59329 Glycine + 0.208303 GTP + 47.0666 H2O + 0.0917461 L-Histidine + 0.281354 L-Isoleucine + 0.189029 Potassium + 0.436303 L-Leucine + 0.332324 L-Lysine + 0.148832 L-Methionine + 0.00840103 Magnesium + 0.000215957 5,10-Methylenetetrahydrofolate + 0.000669178 Mn2+ + 9.68419e-05 Menaquinol 8 + 0.00177318 NAD+ + 0.000432883 NADP+ + 0.179414 L-Phenylalanine + 0.214074 L-Proline + 0.000215957 Pyridoxal 5'-phosphate + 0.000215957 Riboflavin + 0.208977 L-Serine + 0.004201 Sulfate + 0.000215957 5,6,7,8-Tetrahydrofolate + 0.000215957 Thiamine diphosphate + 0.245675 L-Threonine + 0.0550478 L-Tryptophan + 0.133541 L-Tyrosine + 0.0968419 Undecaprenyl-diphospho-N-acetylmuramoyl-(N-acetylglucosamine)-L-ala-D-glu-meso-2,6-diaminopimeloyl-D-ala-D-ala + 0.139553 UTP + 0.409798 L-Valine + 0.000330231 Zinc => 52.2462 ADP + 52.2462 H+ + 52.242 Phosphate + 0.749462 Diphosphate  (cytosol)

7. SCYSSL (SCYSSL_1)
   2 Reduced glutathione + S-Sulfo-L-cysteine <=> L-Cysteine + Oxidized glutathione + H+ + Sulfite  (cytosol)

8. 3 hydroxyacyl CoA dehydratase  3 hydroxydodecanoyl CoA (ECOAH5_2)
   (S)-3-Hydroxydodecanoyl-CoA <=> H2O + Trans Dodec 2 enoyl CoA  (cytosol)
   Genes: WP_039319115.1 or WP_039322569.1

9. NAD(P)H-flavin oxidoreductase (FLDO), EC 1.5.1.39
   Reduced FMN + NADP+ => FMN + H+ + NADPH  (cytosol)
   Genes: WP_039380977.1

10. Acetohydroxy acid isomeroreductase (KARA1i), EC 1.1.1.86
   (S)-2-Acetolactate + H+ + NADPH => (R)-2,3-Dihydroxy-3-methylbutanoate + NADP+  (cytosol)
   Genes: WP_029111412.1

11. 3-ketoacyl-CoA thiolase (KAT2), EC 2.3.1.9
   3-Oxohexanoyl-CoA + CoA => Acetyl-CoA + Butanoyl-CoA  (cytosol)
   Genes: WP_039323863.1 or WP_039376930.1

12. Hydroxymethylglutaryl CoA synthase (ir) (HMGCOASi), EC 2.3.3.10
   Acetoacetyl-CoA + Acetyl-CoA + H2O => CoA + H+ + Hydroxymethylglutaryl CoA  (cytosol)

13. 3-ketoacyl-CoA thiolase (KAT3), EC 2.3.1.9
   3-Oxooctanoyl-CoA + CoA => Acetyl-CoA + Hexanoyl-CoA (n-C6:0CoA)  (cytosol)
   Genes: WP_039323863.1 or WP_039376930.1

14. 3-ketoacyl-CoA thiolase (KAT4), EC 2.3.1.9
   3-Oxodecanoyl-CoA + CoA => Acetyl-CoA + Octanoyl-CoA (n-C8:0CoA)  (cytosol)
   Genes: WP_039323863.1 or WP_039376930.1

15. 3-ketoacyl-CoA thiolase (KAT5), EC 2.3.1.9
   3-Oxododecanoyl-CoA + CoA => Acetyl-CoA + Decanoyl-CoA (n-C10:0CoA)  (cytosol)
   Genes: WP_039323863.1 or WP_039376930.1

16. 3-ketoacyl-CoA thiolase (KAT6), EC 2.3.1.9
   3-Oxotetradecanoyl-CoA + CoA => Acetyl-CoA + Dodecanoyl-CoA (n-C12:0CoA)  (cytosol)
   Genes: WP_039323863.1 or WP_039376930.1

17. 3-ketoacyl-CoA thiolase (KAT7), EC 2.3.1.9
   3-Oxohexadecanoyl-CoA + CoA => Acetyl-CoA + Tetradecanoyl-CoA (n-C14:0CoA)  (cytosol)
   Genes: WP_039323863.1 or WP_039376930.1

18. NADH oxidase (NOX), EC 1.6.3.3
   H+ + NADH + O2 => Hydrogen peroxide + NAD+  (cytosol)
   Genes: WP_039325591.1 and WP_039325593.1

19. OP4ENH3, EC 4.2.1.80
   H2O + 2-Oxopent-4-enoate => 4-Hydroxy-2-oxopentanoate  (cytosol)
   Genes: WP_039382229.1

20. Phosphoglycerate mutase (PGM_1), EC 5.4.2.12
   3-Phospho-D-glycerate <=> D-Glycerate 2-phosphate  (cytosol)
   Genes: WP_039326268.1 or WP_039380728.1

21. PPGKr, EC 3.1.3.9
   D-Glucose 6-phosphate + H2O => D-Glucose + Phosphate  (cytosol)
   Genes: WP_039319372.1